Aminoacyl-tRNA synthetases in Anaerohalosphaera lusitana ST-NAGAB-D1

Genome GCF_002007645.1 (Planctomycetota); 22 of 26 orthologous groups present.

- AlaS, Alanyl-tRNA synthetase (COG0013; EC 6.1.1.7): STSP2_RS07330 (WP_146661291.1, 905 aa)
  tRNA(Ala) + L-alanine + ATP = L-alanyl-tRNA(Ala) + AMP + diphosphate
- AsnS, Aspartyl/asparaginyl-tRNA synthetase (COG0017; EC 6.1.1.22): STSP2_RS14925 (WP_146663528.1, 503 aa)
  tRNA(Asn) + L-asparagine + ATP = L-asparaginyl-tRNA(Asn) + AMP + diphosphate + H(+)
- ArgS, Arginyl-tRNA synthetase (COG0018; EC 6.1.1.19): STSP2_RS03220 (WP_146659796.1, 589 aa)
  tRNA(Arg) + L-arginine + ATP = L-arginyl-tRNA(Arg) + AMP + diphosphate
- AspS, Aspartyl-tRNA synthetase (COG0173; EC 6.1.1.12): STSP2_RS10390 (WP_146662427.1, 605 aa)
  tRNA(Asp) + L-aspartate + ATP = L-aspartyl-tRNA(Asp) + AMP + diphosphate
- CysS, Cysteinyl-tRNA synthetase (COG0215; EC 6.1.1.16): STSP2_RS03755 (WP_146659982.1, 493 aa)
  tRNA(Cys) + L-cysteine + ATP = L-cysteinyl-tRNA(Cys) + AMP + diphosphate
- GatA, Asp-tRNAAsn/Glu-tRNAGln amidotransferase A subunit or related amidase (COG0154; EC 6.3.5.7): STSP2_RS10185 (WP_146662354.1, 492 aa)
  L-glutamyl-tRNA(Gln) + L-glutamine + ATP + H2O = L-glutaminyl-tRNA(Gln) + L-glutamate + ADP + phosphate + H(+)
- GatB, Asp-tRNAAsn/Glu-tRNAGln amidotransferase B subunit (COG0064): STSP2_RS10190 (WP_146662356.1, 487 aa)
- GatC, Asp-tRNAAsn/Glu-tRNAGln amidotransferase C subunit (COG0721): STSP2_RS10180 (WP_146662351.1, 102 aa)
- GRS1, Glycyl-tRNA synthetase (COG0423; EC 6.1.1.14): STSP2_RS14940 (WP_146663531.1, 488 aa)
  tRNA(Gly) + glycine + ATP = glycyl-tRNA(Gly) + AMP + diphosphate
- HisS, Histidyl-tRNA synthetase (COG0124; EC 6.1.1.21): STSP2_RS10695 (WP_146662532.1, 434 aa)
  tRNA(His) + L-histidine + ATP = L-histidyl-tRNA(His) + AMP + diphosphate + H(+)
- IleS, Isoleucyl-tRNA synthetase (COG0060; EC 6.1.1.5): STSP2_RS05535 (WP_146660642.1, 949 aa)
  tRNA(Ile) + L-isoleucine + ATP = L-isoleucyl-tRNA(Ile) + AMP + diphosphate
- LeuS, Leucyl-tRNA synthetase (COG0495; EC 6.1.1.4): STSP2_RS07015 (WP_146661174.1, 844 aa)
  tRNA(Leu) + L-leucine + ATP = L-leucyl-tRNA(Leu) + AMP + diphosphate
- LysU, Lysyl-tRNA synthetase (class II) (COG1190; EC 6.1.1.6): STSP2_RS16795 (WP_146664111.1, 481 aa)
  tRNA(Lys) + L-lysine + ATP = L-lysyl-tRNA(Lys) + AMP + diphosphate
- MetG, Methionyl-tRNA synthetase (COG0143; EC 6.1.1.10): STSP2_RS03405 (WP_146659861.1, 670 aa)
  tRNA(Met) + L-methionine + ATP = L-methionyl-tRNA(Met) + AMP + diphosphate
- PheS, Phenylalanyl-tRNA synthetase alpha subunit (COG0016; EC 6.1.1.20): STSP2_RS10770 (WP_146662559.1, 329 aa)
  tRNA(Phe) + L-phenylalanine + ATP = L-phenylalanyl-tRNA(Phe) + AMP + diphosphate + H(+)
- PheT, Phenylalanyl-tRNA synthetase beta subunit (COG0072; EC 6.1.1.20): STSP2_RS08980 (WP_146661921.1, 672 aa)
  tRNA(Phe) + L-phenylalanine + ATP = L-phenylalanyl-tRNA(Phe) + AMP + diphosphate + H(+)
- ProS, Prolyl-tRNA synthetase (COG0442; EC 6.1.1.15): STSP2_RS03875 (WP_146660024.1, 581 aa)
  tRNA(Pro) + L-proline + ATP = L-prolyl-tRNA(Pro) + AMP + diphosphate
- SerS, Seryl-tRNA synthetase (COG0172; EC 6.1.1.11): STSP2_RS09660 (WP_146662170.1, 423 aa)
  (1) tRNA(Ser) + L-serine + ATP = L-seryl-tRNA(Ser) + AMP + diphosphate + H(+). (2) tRNA(Sec) + L-serine + ATP = L-seryl-tRNA(Sec) + AMP + diphosphate + H(+)
- TrpS, Tryptophanyl-tRNA synthetase (COG0180; EC 6.1.1.2): STSP2_RS10370 (WP_146662420.1, 323 aa)
  tRNA(Trp) + L-tryptophan + ATP = L-tryptophyl-tRNA(Trp) + AMP + diphosphate + H(+)
- TyrS, Tyrosyl-tRNA synthetase (COG0162; EC 6.1.1.1): STSP2_RS02620 (WP_146659601.1, 402 aa)
  tRNA(Tyr) + L-tyrosine + ATP = L-tyrosyl-tRNA(Tyr) + AMP + diphosphate + H(+)
- ThrS, Threonyl-tRNA synthetase (COG0441; EC 6.1.1.3): STSP2_RS10750 (WP_146662551.1, 637 aa)
  tRNA(Thr) + L-threonine + ATP = L-threonyl-tRNA(Thr) + AMP + diphosphate + H(+)
- ValS, Valyl-tRNA synthetase (COG0525; EC 6.1.1.9): STSP2_RS14080 (WP_146663379.1, 977 aa)
  tRNA(Val) + L-valine + ATP = L-valyl-tRNA(Val) + AMP + diphosphate
Not found in this genome: GlyS (COG0751), GlyQ (COG0752), LysS (COG1384), SepRS (COG2024)
